Receptor: CD5
Organism: Macaca mulatta

Ligands in cell-cell communication lists:
CD5: listed by ConnectomeDB2025; inferred from the human pair; PMID 20952682
CD5L: listed by ConnectomeDB2025; inferred from the human pair; PMID 9723705
CD72: listed by ConnectomeDB2025; inferred from the human pair; PMID 1711157, 8757302, 8806810
IL6 (Interleukin-6): listed by ConnectomeDB2025; inferred from the human pair; PMID 27096320